IMP biosynthesis via salvage pathway in Sousa chinensis

Class: Purine metabolism. Proteins placed by automatic annotation (unreviewed entries).

Sub-pathway: IMP from AMP
Step 1 of 1: AMP deaminase (EC 3.5.4.6). Genes: DBR06_SOUSAS15710008 (A0A484GX35)
  AMP + H2O + H(+) = IMP + NH4(+) [RHEA:14777]

Sub-pathway: IMP from hypoxanthine
Step 1 of 1: hypoxanthine phosphoribosyltransferase (EC 2.4.2.8). Genes: DBR06_SOUSAS210225 (A0A484GMU1)
  IMP + diphosphate = hypoxanthine + 5-phospho-alpha-D-ribose 1-diphosphate [RHEA:17973]
  GMP + diphosphate = guanine + 5-phospho-alpha-D-ribose 1-diphosphate [RHEA:25424]
Step 1 of 1: hypoxanthine phosphoribosyltransferase (EC 2.4.2.8). Genes: DBR06_SOUSAS610036 (A0A484GT03)
  GMP + diphosphate = guanine + 5-phospho-alpha-D-ribose 1-diphosphate [RHEA:25424]
  IMP + diphosphate = hypoxanthine + 5-phospho-alpha-D-ribose 1-diphosphate [RHEA:17973]
